Pathway: Peptidoglycan biosynthesis - Limosilactobacillus oris
KEGG pathway lor00550
Organism: Limosilactobacillus oris (Prokaryotes > Bacteria > Bacilli > Limosilactobacillus)
Derived from the reference map by orthology, which does not show that the pathway is active here.
Class: Metabolism > Glycan biosynthesis and metabolism

## Reactions
UDP-N-acetyl-alpha-D-glucosamine => UDP-N-acetyl-3-(1-carboxyvinyl)-D-glucosamine. Phosphoenolpyruvate + UDP-N-acetyl-alpha-D-glucosamine <=> UDP-N-acetyl-3-(1-carboxyvinyl)-D-glucosamine + Orthophosphate (R00660, EC 2.5.1.7). Catalysed by UDP-N-acetylglucosamine 1-carboxyvinyltransferase: AYI71_06945, AYI71_08290, AYI71_15795.
UDP-N-acetyl-3-(1-carboxyvinyl)-D-glucosamine => UDP-N-acetylmuramate. UDP-N-acetylmuramate + NAD+ <=> UDP-N-acetyl-3-(1-carboxyvinyl)-D-glucosamine + NADH + H+ (R03191, EC 1.3.1.98). Catalysed by UDP-N-acetylmuramate dehydrogenase: murB (AYI71_07280).
UDP-N-acetylmuramate => UDP-N-acetylmuramoyl-L-alanine. ATP + UDP-N-acetylmuramate + L-Alanine <=> ADP + Orthophosphate + UDP-N-acetylmuramoyl-L-alanine (R03193, EC 6.3.2.8). Catalysed by UDP-N-acetylmuramate--alanine ligase: AYI71_12310.
UDP-N-acetylmuramoyl-L-alanine => UDP-N-acetylmuramoyl-L-alanyl-D-glutamate. ATP + UDP-N-acetylmuramoyl-L-alanine + D-Glutamate <=> ADP + Orthophosphate + UDP-N-acetylmuramoyl-L-alanyl-D-glutamate (R02783, EC 6.3.2.9). Catalysed by UDP-N-acetylmuramoylalanine--D-glutamate ligase: murD (AYI71_03515), murD (AYI71_06070).
UDP-N-acetylmuramoyl-L-alanyl-gamma-D-glutamyl-L-lysine + D-Alanyl-D-alanine => UDPMurNAc(oyl-L-Ala-D-gamma-Glu-L-Lys-D-Ala-D-Ala). ATP + UDP-N-acetylmuramoyl-L-alanyl-gamma-D-glutamyl-L-lysine + D-Alanyl-D-alanine <=> ADP + Orthophosphate + UDPMurNAc(oyl-L-Ala-D-gamma-Glu-L-Lys-D-Ala-D-Ala) (R04573, EC 6.3.2.10). Catalysed by UDP-N-acetylmuramoyl-tripeptide--D-alanyl-D-alanine ligase: AYI71_08255, AYI71_15750.
UDPMurNAc(oyl-L-Ala-D-gamma-Glu-L-Lys-D-Ala-D-Ala) + di-trans,poly-cis-Undecaprenyl phosphate => MurAc(oyl-L-Ala-D-gamma-Glu-L-Lys-D-Ala-D-Ala)-diphospho-undecaprenol. UDPMurNAc(oyl-L-Ala-D-gamma-Glu-L-Lys-D-Ala-D-Ala) + di-trans,poly-cis-Undecaprenyl phosphate <=> UMP + MurAc(oyl-L-Ala-D-gamma-Glu-L-Lys-D-Ala-D-Ala)-diphospho-undecaprenol (R05629, EC 2.7.8.13). Catalysed by phospho-N-acetylmuramoyl-pentapeptide-transferase: AYI71_03520, AYI71_06075.
MurAc(oyl-L-Ala-D-gamma-Glu-L-Lys-D-Ala-D-Ala)-diphospho-undecaprenol => Undecaprenyl-diphospho-N-acetylmuramoyl-(N-acetylglucosamine)-L-alanyl-gamma-D-glutamyl-L-lysyl-D-alanyl-D-alanine. MurAc(oyl-L-Ala-D-gamma-Glu-L-Lys-D-Ala-D-Ala)-diphospho-undecaprenol + UDP-N-acetyl-alpha-D-glucosamine <=> Undecaprenyl-diphospho-N-acetylmuramoyl-(N-acetylglucosamine)-L-alanyl-gamma-D-glutamyl-L-lysyl-D-alanyl-D-alanine + UDP (R05662, EC 2.4.1.227). Catalysed by UDP-N-acetylglucosamine--N-acetylmuramyl-(pentapeptide) pyrophosphoryl-undecaprenol N-acetylglucosamine transferase: AYI71_03510, AYI71_06065.
Undecaprenyl-diphospho-N-acetylmuramoyl-(N-acetylglucosamine)-L-alanyl-gamma-D-glutamyl-L-lysyl-D-alanyl-D-alanine => Undecaprenyl-diphospho-N-acetylmuramoyl-(N-acetylglucosamine)-L-alanyl-D-isoglutaminyl-L-lysyl-D-alanyl-D-alanine. ATP + Undecaprenyl-diphospho-N-acetylmuramoyl-(N-acetylglucosamine)-L-alanyl-gamma-D-glutamyl-L-lysyl-D-alanyl-D-alanine + Ammonia <=> ADP + Orthophosphate + Undecaprenyl-diphospho-N-acetylmuramoyl-(N-acetylglucosamine)-L-alanyl-D-isoglutaminyl-L-lysyl-D-alanyl-D-alanine (R05030, EC 6.3.5.13). Catalysed by lipid II isoglutaminyl synthase (glutamine-hydrolysing): AYI71_07045, AYI71_15885; lipid II isoglutaminyl synthase (glutamine-hydrolysing): AYI71_00705, AYI71_07040, AYI71_15880.
UDP-N-acetylmuramoyl-L-alanyl-D-glutamate => UDP-N-acetylmuramoyl-L-alanyl-gamma-D-glutamyl-meso-2,6-diaminopimelate. ATP + UDP-N-acetylmuramoyl-L-alanyl-D-glutamate + meso-2,6-Diaminoheptanedioate <=> ADP + Orthophosphate + UDP-N-acetylmuramoyl-L-alanyl-gamma-D-glutamyl-meso-2,6-diaminopimelate (R02788, EC 6.3.2.13). Catalysed by UDP-N-acetylmuramoyl-L-alanyl-D-glutamate--2,6-diaminopimelate ligase: AYI71_04810, AYI71_09510.
UDP-N-acetylmuramoyl-L-alanyl-gamma-D-glutamyl-meso-2,6-diaminopimelate + D-Alanyl-D-alanine => UDP-N-acetylmuramoyl-L-alanyl-D-glutamyl-6-carboxy-L-lysyl-D-alanyl-D-alanine. ATP + UDP-N-acetylmuramoyl-L-alanyl-gamma-D-glutamyl-meso-2,6-diaminopimelate + D-Alanyl-D-alanine <=> ADP + Orthophosphate + UDP-N-acetylmuramoyl-L-alanyl-D-glutamyl-6-carboxy-L-lysyl-D-alanyl-D-alanine (R04617, EC 6.3.2.10). Catalysed by UDP-N-acetylmuramoyl-tripeptide--D-alanyl-D-alanine ligase: AYI71_08255, AYI71_15750.
UDP-N-acetylmuramoyl-L-alanyl-D-glutamyl-6-carboxy-L-lysyl-D-alanyl-D-alanine + di-trans,poly-cis-Undecaprenyl phosphate => Undecaprenyl-diphospho-N-acetylmuramoyl-L-alanyl-D-glutamyl-meso-2,6-diaminopimeloyl-D-alanyl-D-alanine. UDP-N-acetylmuramoyl-L-alanyl-D-glutamyl-6-carboxy-L-lysyl-D-alanyl-D-alanine + di-trans,poly-cis-Undecaprenyl phosphate <=> UMP + Undecaprenyl-diphospho-N-acetylmuramoyl-L-alanyl-D-glutamyl-meso-2,6-diaminopimeloyl-D-alanyl-D-alanine (R05630, EC 2.7.8.13). Catalysed by phospho-N-acetylmuramoyl-pentapeptide-transferase: AYI71_03520, AYI71_06075.
Undecaprenyl-diphospho-N-acetylmuramoyl-L-alanyl-D-glutamyl-meso-2,6-diaminopimeloyl-D-alanyl-D-alanine => Undecaprenyl-diphospho-N-acetylmuramoyl-(N-acetylglucosamine)-L-alanyl-D-glutamyl-meso-2,6-diaminopimeloyl-D-alanyl-D-alanine. Undecaprenyl-diphospho-N-acetylmuramoyl-L-alanyl-D-glutamyl-meso-2,6-diaminopimeloyl-D-alanyl-D-alanine + UDP-N-acetyl-alpha-D-glucosamine <=> Undecaprenyl-diphospho-N-acetylmuramoyl-(N-acetylglucosamine)-L-alanyl-D-glutamyl-meso-2,6-diaminopimeloyl-D-alanyl-D-alanine + UDP (R05032, EC 2.4.1.227). Catalysed by UDP-N-acetylglucosamine--N-acetylmuramyl-(pentapeptide) pyrophosphoryl-undecaprenol N-acetylglucosamine transferase: AYI71_03510, AYI71_06065.
UDP-N-acetyl-3-(1-carboxyvinyl)-D-glucosamine => UDP-N-acetylmuramate. UDP-N-acetylmuramate + NADP+ <=> UDP-N-acetyl-3-(1-carboxyvinyl)-D-glucosamine + NADPH + H+ (R03192, EC 1.3.1.98). Catalysed by UDP-N-acetylmuramate dehydrogenase: murB.
D-Alanine <=> D-Alanyl-D-alanine. ATP + 2 D-Alanine <=> ADP + Orthophosphate + D-Alanyl-D-alanine (R01150, EC 6.3.2.4). Catalysed by D-alanine-D-alanine ligase: AYI71_00260, AYI71_06915.
di-trans,poly-cis-Undecaprenol => di-trans,poly-cis-Undecaprenyl phosphate. ATP + di-trans,poly-cis-Undecaprenol <=> ADP + di-trans,poly-cis-Undecaprenyl phosphate (R05626, EC 2.7.1.66). Catalysed by undecaprenol kinase: AYI71_14670.
trans,trans-Farnesyl diphosphate => di-trans,poly-cis-Undecaprenyl diphosphate. trans,trans-Farnesyl diphosphate + 8 Isopentenyl diphosphate <=> di-trans,poly-cis-Undecaprenyl diphosphate + 8 Diphosphate (R06447, EC 2.5.1.31). Catalysed by undecaprenyl diphosphate synthase: AYI71_00675, AYI71_05360.
di-trans,poly-cis-Undecaprenyl diphosphate => di-trans,poly-cis-Undecaprenyl phosphate. di-trans,poly-cis-Undecaprenyl diphosphate + H2O <=> di-trans,poly-cis-Undecaprenyl phosphate + Orthophosphate (R05627, EC 3.6.1.27). Catalysed by undecaprenyl-diphosphatase: AYI71_11090.

## Other genes on the map
AYI71_13010: carboxypeptidase [K05366; EC 2.4.99.28, 3.4.16.4]
AYI71_12250: penicillin-binding protein [K12555; EC 2.4.99.28, 3.4.16.4]
AYI71_05920: cell division protein FtsW [K03588; EC 2.4.99.28]
AYI71_06930: rod shape-determining protein RodA [K05837; EC 2.4.99.28]
AYI71_15780: rod shape-determining protein RodA [K05837; EC 2.4.99.28]
AYI71_06080: penicillin-binding protein [K08724]
AYI71_12495: penicillin-binding protein [K21465]
AYI71_08810: peptidase S11 [K07258; EC 3.4.16.4]
AYI71_10785: D-alanyl-D-alanine carboxypeptidase [K07258; EC 3.4.16.4]
